EMBL GEMs Amphiplicatus metriothermophilus CGMCC 1 12710: Fatty acid activation
Organism: Amphiplicatus metriothermophilus CGMCC 1 12710
5 reactions and 4 genes.
The model file names no subsystems; reactions are grouped by the subsystem or pathway that their identifiers have in BiGG, VMH, KEGG or MetaCyc, so a group may be only a fragment of its pathway.

reaction | equation | compartment | EC | gene rule | PMID
FACOAL160: Fatty acid  CoA ligase  hexadecanoate | ATP + Coenzyme A + Hexadecanoate (n-C16:0) -> AMP + Palmitoyl-CoA (n-C16:0CoA) + Diphosphate | cytosol | 6.2.1.3 | WP_089410923.1 or WP_089411181.1 or WP_089411626.1 or WP_089412967.1 | -
FACOAL161: Fatty acid  CoA ligase  hexadecenoate | ATP + Coenzyme A + Hexadecenoate (n-C16:1) -> AMP + Hexadecenoyl-CoA (n-C16:1CoA) + Diphosphate | cytosol | - | WP_089410923.1 or WP_089411181.1 or WP_089411626.1 or WP_089412967.1 | -
FACOAL180: Fatty acid  CoA ligase  octadecanoate | ATP + Coenzyme A + Octadecanoate (n-C18:0) -> AMP + Diphosphate + Stearoyl-CoA (n-C18:0CoA) | cytosol | 6.2.1.3 | WP_089410923.1 | -
FACOAL181: Fatty acid  CoA ligase  octadecenoate | ATP + Coenzyme A + Octadecenoate (n-C18:1) -> AMP + Octadecenoyl-CoA (n-C18:1CoA) + Diphosphate | cytosol | - | WP_089410923.1 or WP_089411181.1 or WP_089411626.1 or WP_089412967.1 | -
FACOAL80: Fatty-acid--CoA ligase (octanoate) | ATP + Coenzyme A + Octanoate (n-C8:0) -> AMP + Octanoyl-CoA (n-C8:0CoA) + Diphosphate | cytosol | 6.2.1.3 | WP_089410923.1 | -

Genes: WP_089410923.1, WP_089411181.1, WP_089411626.1, WP_089412967.1